alpha-Linolenic acid metabolism in Microbulbifer aggregans
Subsystem of 1769779.3 (emmamglass/ProbioticsAndWomensHealth), a genome-scale metabolic model of Microbulbifer aggregans. It holds 3 reactions and 1 gene.
The model file names no subsystems; reactions are grouped by the subsystem or pathway that their identifiers have in BiGG, VMH, KEGG or MetaCyc, so a group may be only a fragment of its pathway.
Identifiers like micc:AUP74_02258 are KEGG genes, often of other species, which seem to stand in for this genome's matching genes.

- (+)-7-Isojasmonic acid CoA + Acetyl-CoA <-> 3-Oxo-OPC4-CoA + CoA in the cytosol. rxn07689 (EC 2.3.1.16), encoded by micc:AUP74_02258.
- OPC6-CoA + Acetyl-CoA <-> 3-Oxo-OPC8-CoA + CoA in the cytosol. rxn07681 (EC 2.3.1.16), encoded by micc:AUP74_02258.
- OPC4-CoA + Acetyl-CoA <-> 3-Oxo-OPC6-CoA + CoA in the cytosol. rxn07685 (EC 2.3.1.16), encoded by micc:AUP74_02258.